Organism: Thermosinus thermophiluss DSM 23256. Proteins placed by automatic annotation (unreviewed entries).

Sub-pathway: 2-oxobutanoate from L-threonine
Step 1 of 1: threonine ammonia-lyase (EC 4.3.1.19). Genes: SAMN05660235_00108 (A0A1G7HKB0)
  L-threonine = 2-oxobutanoate + NH4(+) [RHEA:22108]

Sub-pathway: L-isoleucine from 2-oxobutanoate
Step 1 of 4: acetolactate synthase (EC 2.2.1.6). Genes: SAMN05660235_00193 (A0A1G7HPR5)
  2 pyruvate + H(+) = (2S)-2-acetolactate + CO2 [RHEA:25249]
Step 2 of 4: ketol-acid reductoisomerase (NADP(+)) (EC 1.1.1.86); ketol-acid reductoisomerase [NAD(P)(+)] (EC 1.1.1.383). Genes: ilvC (SAMN05660235_00194, A0A1G7HPW5)
  (2R)-2,3-dihydroxy-3-methylbutanoate + NADP(+) = (2S)-2-acetolactate + NADPH + H(+) [RHEA:22068]
  (2R,3R)-2,3-dihydroxy-3-methylpentanoate + NADP(+) = (S)-2-ethyl-2-hydroxy-3-oxobutanoate + NADPH + H(+) [RHEA:13493]
Step 3 of 4: dihydroxy-acid dehydratase (EC 4.2.1.9). Genes: ilvD (SAMN05660235_01720, A0A1G7LFZ9)
  (2R,3R)-2,3-dihydroxy-3-methylpentanoate = (S)-3-methyl-2-oxopentanoate + H2O [RHEA:27694]
  (2R)-2,3-dihydroxy-3-methylbutanoate = 3-methyl-2-oxobutanoate + H2O [RHEA:24809]
Step 4 of 4: branched-chain-amino-acid transaminase (EC 2.6.1.42). Genes: SAMN05660235_01855 (A0A1G7LPX1)
  L-leucine + 2-oxoglutarate = 4-methyl-2-oxopentanoate + L-glutamate [RHEA:18321]
  L-valine + 2-oxoglutarate = 3-methyl-2-oxobutanoate + L-glutamate [RHEA:24813]
  L-isoleucine + 2-oxoglutarate = (S)-3-methyl-2-oxopentanoate + L-glutamate [RHEA:24801]

Pathway: L-isoleucine biosynthesis (amino-acid biosynthesis) in Thermosinus thermophiluss DSM 23256.
